# Predicted complex INIP-MIGA1
Organism: Homo sapiens
Complex Portal accession: CPX-12099

Components:
1. MIGA1 (Mitoguardin 1, UniProt Q8NAN2)
2. INIP (SOSS complex subunit C, UniProt Q9NRY2)

hu.MAP: huMAP3_00200.1
Evidence: machine learning method evidence used in automatic assertion (ECO:0008004)